Organism: Thalassospira xianhensis MCCC 1A02616. Proteins placed by automatic annotation (unreviewed entries).

Sub-pathway: GMP from guanine
Step 1 of 1: hypoxanthine phosphoribosyltransferase (EC 2.4.2.8); xanthine phosphoribosyltransferase (EC 2.4.2.22). Genes: gpt (TH5_19775, A0A367U8R5)
  GMP + diphosphate = guanine + 5-phospho-alpha-D-ribose 1-diphosphate [RHEA:25424]
  IMP + diphosphate = hypoxanthine + 5-phospho-alpha-D-ribose 1-diphosphate [RHEA:17973]
  XMP + diphosphate = xanthine + 5-phospho-alpha-D-ribose 1-diphosphate [RHEA:10800]

Pathway: GMP biosynthesis via salvage pathway (purine metabolism) in Thalassospira xianhensis MCCC 1A02616.
